Clusters of the STRING functional association network
Organism: Nicotiana tabacum
Each line gives the genes, then the name.

LOC107762084, LOC107792917, LOC107799526, LOC107802180, LOC107817014 -> Mixed, incl. Protein of unknown function (DUF688), and Myosin-binding protein
LOC107770796, LOC107797231, LOC107798385, LOC107803388, LOC107810531, LOC107810763, LOC107814945, LOC107821279, LOC107822703, LOC107823719, LOC107826708 -> Mostly uncharacterized, incl. Domain of unknown function (DUF3527), and Protein TRM32-like
LOC107797231, LOC107798385, LOC107803388, LOC107810531, LOC107814945, LOC107823719 -> Mixed, incl. Domain of unknown function (DUF3527), and Probable zinc-ribbon domain
LOC107770796, LOC107810763, LOC107821279, LOC107822703, LOC107826708 -> Mixed, incl. Protein TRM32-like, and Protein LONGIFOLIA 1/2
LOC107761013, LOC107763080, LOC107765075, LOC107765539, LOC107785264, LOC107789646, LOC107790303, LOC107793277, LOC107799581, LOC107802039, LOC107803470, LOC107804095, LOC107822365, LOC107823684 -> Mixed, incl. Protein POLAR-like, and CASC3/Barentsz eIF4AIII binding
LOC107761013, LOC107765075, LOC107790303, LOC107799581, LOC107804095 -> Mixed, incl. Protein POLAR-like, and DUF761-associated sequence motif
LOC107763080, LOC107785264, LOC107789646, LOC107802039, LOC107803470 -> Mixed, incl. CASC3/Barentsz eIF4AIII binding, and Protein LONGIFOLIA 1/2
LOC107760357, LOC107762922, LOC107763507, LOC107765032, LOC107765554, LOC107765426, LOC107768676, LOC107769381, LOC107772819, LOC107776911, LOC107781289, LOC107781499, LOC107784543, LOC107785894, LOC107790831, LOC107798079, LOC107800253, LOC107800844, LOC107807737, LOC107812566, LOC107812743, LOC107814923, LOC107815836, LOC107821882, LOC107828426, LOC107828692, LOC107830351 -> Mixed, incl. Calmodulin-binding domain, plant, and Plant protein of unknown function
LOC107760357, LOC107762922, LOC107763507, LOC107765032, LOC107765554, LOC107765426, LOC107769381, LOC107772819, LOC107776911, LOC107781499, LOC107784543, LOC107790831, LOC107798079, LOC107800253, LOC107800844, LOC107812743, LOC107814923, LOC107821882, LOC107828692, LOC107830351 -> Mostly uncharacterized, incl. Calmodulin-binding domain, plant, and Methyl-CpG-binding domain-containing protein 8
LOC107762922, LOC107763507, LOC107765032, LOC107781499, LOC107790831, LOC107800253, LOC107800844, LOC107812743, LOC107814923, LOC107821882, LOC107830351 -> Mostly uncharacterized, incl. Methyl-CpG-binding domain-containing protein 8, and PWWP domain containing protein PWWP2-like
LOC107762922, LOC107765032, LOC107781499, LOC107814923, LOC107821882, LOC107830351 -> Mixed, incl. PWWP domain containing protein PWWP2-like, and Calmodulin-binding domain, plant
LOC107763507, LOC107790831, LOC107800253, LOC107800844, LOC107812743 -> Mixed, incl. Methyl-CpG-binding domain-containing protein 8, and Ubiquitin-binding WIYLD domain
LOC107765426, LOC107772819, LOC107776911, LOC107784543, LOC107828692 -> Mixed, incl. Membrane-associated kinase regulator 2/5, and Protein of unknown function (DUF688)
LOC107768676, LOC107781289, LOC107785894, LOC107807737, LOC107812566, LOC107815836, LOC107828426 -> Mixed, incl. Protein JASON, and Protein EMSY-LIKE, plant
LOC107760245, LOC107760911, LOC107761287, LOC107763059, LOC107764379, LOC107765695, LOC107765938, LOC107769739, LOC107770289, LOC107771572, LOC107771800, LOC107772797, LOC107774792, LOC107775981, LOC107777373, LOC107778750, LOC107781250, LOC107781864, LOC107782533, LOC107785032, LOC107785739, LOC107787178, LOC107787378, LOC107788326, LOC107788836, LOC107790342, LOC107790862, LOC107793497, LOC107793590, LOC107793599, LOC107793649, LOC107796841, LOC107797812, LOC107799699, LOC107802559, LOC107802809, LOC107804158, LOC107804962, LOC107807872, LOC107807951, LOC107809733, LOC107811313, LOC107811469, LOC107811506, LOC107813384, LOC107816117, LOC107816098, LOC107817353, LOC107819552, LOC107820877, LOC107822164, LOC107823126, LOC107824853, LOC107825034, LOC107826996, LOC107829131, LOC107829605, LOC107830887, LOC107831848 -> Mostly uncharacterized, incl. Protein BREAKING OF ASYMMETRY IN THE STOMATAL LINEAGE, and Targeting protein for Xklp2 (TPX2) domain
LOC107760245, LOC107761287, LOC107763059, LOC107764379, LOC107765695, LOC107765938, LOC107770289, LOC107771572, LOC107772797, LOC107775981, LOC107777373, LOC107781250, LOC107781864, LOC107782533, LOC107785032, LOC107785739, LOC107787378, LOC107788326, LOC107790862, LOC107793590, LOC107793599, LOC107797812, LOC107802809, LOC107804158, LOC107807872, LOC107807951, LOC107811313, LOC107811506, LOC107813384, LOC107816098, LOC107817353, LOC107819552, LOC107822164, LOC107823126, LOC107824853, LOC107825034, LOC107826996, LOC107829131, LOC107829605, LOC107830887, LOC107831848 -> Mostly uncharacterized, incl. Protein BREAKING OF ASYMMETRY IN THE STOMATAL LINEAGE, and Ribonucleoside-diphosphate reductase complex
LOC107761287, LOC107763059, LOC107764379, LOC107765695, LOC107770289, LOC107771572, LOC107772797, LOC107775981, LOC107777373, LOC107781250, LOC107781864, LOC107782533, LOC107785032, LOC107785739, LOC107787378, LOC107790862, LOC107797812, LOC107802809, LOC107804158, LOC107807872, LOC107807951, LOC107811313, LOC107811506, LOC107813384, LOC107816098, LOC107819552, LOC107822164, LOC107823126, LOC107824853, LOC107825034, LOC107829131, LOC107830887, LOC107831848 -> Mostly uncharacterized, incl. Protein BREAKING OF ASYMMETRY IN THE STOMATAL LINEAGE, and Ribonucleoside-diphosphate reductase complex
LOC107761287, LOC107763059, LOC107765695, LOC107770289, LOC107771572, LOC107777373, LOC107781250, LOC107781864, LOC107785032, LOC107787378, LOC107790862, LOC107797812, LOC107802809, LOC107804158, LOC107807872, LOC107807951, LOC107811313, LOC107811506, LOC107813384, LOC107816098, LOC107819552, LOC107822164, LOC107823126, LOC107824853, LOC107829131, LOC107830887 -> Mostly uncharacterized, incl. Protein BREAKING OF ASYMMETRY IN THE STOMATAL LINEAGE, and Vesicle uncoating
LOC107763059, LOC107770289, LOC107771572, LOC107777373, LOC107781250, LOC107781864, LOC107785032, LOC107787378, LOC107790862, LOC107802809, LOC107804158, LOC107811506, LOC107816098, LOC107819552, LOC107822164, LOC107823126, LOC107824853, LOC107829131, LOC107830887 -> Mixed, incl. Protein BREAKING OF ASYMMETRY IN THE STOMATAL LINEAGE, and Vesicle uncoating
LOC107763059, LOC107770289, LOC107771572, LOC107785032, LOC107790862, LOC107802809, LOC107811506, LOC107819552, LOC107829131, LOC107830887 -> Mixed, incl. Protein BREAKING OF ASYMMETRY IN THE STOMATAL LINEAGE, and Protein kinase C-like, phorbol ester/diacylglycerol-binding domain
LOC107770289, LOC107771572, LOC107785032, LOC107811506, LOC107829131 -> Mixed, incl. Protein BREAKING OF ASYMMETRY IN THE STOMATAL LINEAGE, and Tetraspani, plant
LOC107777373, LOC107781250, LOC107804158, LOC107822164, LOC107824853 -> Mixed, incl. Protein BREAKING OF ASYMMETRY IN THE STOMATAL LINEAGE, and Vesicle uncoating
LOC107761287, LOC107765695, LOC107797812, LOC107807872, LOC107807951, LOC107811313, LOC107813384 -> Mixed, incl. ABI family, and Protein BREAKING OF ASYMMETRY IN THE STOMATAL LINEAGE
LOC107764379, LOC107772797, LOC107775981, LOC107782533, LOC107825034, LOC107831848 -> Mixed, incl. Ribonucleoside-diphosphate reductase complex, and GBF-interacting protein 1
LOC107769739, LOC107771800, LOC107774792, LOC107778750, LOC107787178, LOC107788836, LOC107790342, LOC107793497, LOC107793649, LOC107799699, LOC107802559, LOC107809733, LOC107811469, LOC107816117 -> Mixed, incl. Microtubule bundle formation, and ELM2 domain
LOC107769739, LOC107771800, LOC107793649, LOC107799699, LOC107802559, LOC107811469, LOC107816117 -> Mixed, incl. Microtubule bundle formation, and GET complex
LOC107766321, LOC107768759, LOC107787169, LOC107791701, LOC107803837, LOC107810031, LOC107814147, NtCENP-C-2 -> Mixed, incl. LNK family, and Centromere protein C/Mif2/cnp3
LOC107761257, LOC107763184, LOC107769393, LOC107771236, LOC107773154, LOC107776197, LOC107798507, LOC107801338, LOC107805295, LOC107806501, LOC107808407, LOC107809279, LOC107810751, LOC107812525, LOC107819188, LOC107822018, LOC107822298, LOC107828803, LOC107830528, LOC107830858, LOC107831595, LOC107832053 -> Mostly uncharacterized, incl. Sesquiterpene synthase activity, and Domain of unknown function (DUF4220)
LOC107776197, LOC107801338, LOC107805295, LOC107806501, LOC107808407, LOC107809279, LOC107810751, LOC107822018, LOC107830858, LOC107831595, LOC107832053 -> Mixed, incl. Domain of unknown function (DUF4220), and Protein of unknown function (DUF295)
LOC107776197, LOC107806501, LOC107822018, LOC107830858, LOC107831595, LOC107832053 -> Mixed, incl. Protein of unknown function (DUF677), and Protein of unknown function (DUF295)
LOC107801338, LOC107805295, LOC107808407, LOC107809279, LOC107810751 -> Mixed, incl. Domain of unknown function (DUF4220), and Protein of unknown function (DUF295)
LOC107761257, LOC107771236, LOC107798507, LOC107812525, LOC107819188, LOC107828803, LOC107830528 -> Mixed, incl. Protein BREAKING OF ASYMMETRY IN THE STOMATAL LINEAGE, and F-box associated
LOC107782065, LOC107782322, LOC107808666, LOC107810095, LOC107817121, LOC107821761 -> Mixed, incl. XH domain, and Hsp20/alpha crystallin family
LOC107769220, LOC107769849, LOC107773958, LOC107776046, LOC107776589, LOC107777840, LOC107779043, LOC107779501, LOC107781755, LOC107783604, LOC107783714, LOC107787060, LOC107789014, LOC107789202, LOC107792271, LOC107793020, LOC107795016, LOC107797346, LOC107798814, LOC107799231, LOC107800953, LOC107801423, LOC107805785, LOC107807599, LOC107809438, LOC107811909, LOC107814034, LOC107813976, LOC107815413, LOC107817628, LOC107819460, LOC107820019, LOC107820878, LOC107820969, LOC107821755, LOC107821544, LOC107821717, LOC107822836, LOC107823543, LOC107828568, LOC107830045, LOC107832410 -> Mostly uncharacterized, incl. Neprosin, and B3 domain-containing protein REM16-like
LOC107769220, LOC107769849, LOC107773958, LOC107776046, LOC107776589, LOC107777840, LOC107779501, LOC107783604, LOC107787060, LOC107795016, LOC107797346, LOC107798814, LOC107799231, LOC107800953, LOC107801423, LOC107807599, LOC107811909, LOC107814034, LOC107815413, LOC107817628, LOC107819460, LOC107820019, LOC107820878, LOC107820969, LOC107821544, LOC107821717, LOC107822836, LOC107823543, LOC107828568 -> Mostly uncharacterized, incl. Zinc finger protein 3-like, and Glutamine-Leucine-Glutamine, QLQ
LOC107769849, LOC107773958, LOC107776046, LOC107777840, LOC107783604, LOC107787060, LOC107795016, LOC107797346, LOC107799231, LOC107800953, LOC107801423, LOC107807599, LOC107814034, LOC107817628, LOC107819460, LOC107820019, LOC107820969, LOC107821544, LOC107821717, LOC107822836, LOC107823543, LOC107828568 -> Mostly uncharacterized, incl. Zinc finger protein 3-like, and Glutamine-Leucine-Glutamine, QLQ
LOC107776046, LOC107777840, LOC107783604, LOC107795016, LOC107797346, LOC107799231, LOC107800953, LOC107801423, LOC107807599, LOC107814034, LOC107817628, LOC107820019, LOC107821544, LOC107821717, LOC107822836, LOC107823543, LOC107828568 -> Mostly uncharacterized, incl. Zinc finger protein 3-like, and Group I intron splicing
LOC107797346, LOC107807599, LOC107814034, LOC107822836, LOC107828568 -> Mixed, incl. QWRF family, and Calmodulin binding protein-like N-terminal domain
LOC107783604, LOC107800953, LOC107817628, LOC107820019, LOC107821544 -> Mixed, incl. Zinc finger protein GIS3/ZFP5/ZFP6, and Tetratricopeptide repeat protein POLLENLESS 3/SULFUR DEFICIENCY-INDUCED 1
LOC107779043, LOC107789014, LOC107809438, LOC107821755, LOC107830045, LOC107832410 -> Mixed, incl. Transcription factor LHW-like, and Basic helix-loop-helix (bHLH) transcription factors ALC-like, plant
